Purine and Pyrimidine Biosynthesis in Saccharopolyspora rectivirgula DSM 43747
Subsystem of EMBL GEMs Saccharopolyspora rectivirgula DSM 43747, a genome-scale metabolic model of Saccharopolyspora rectivirgula DSM 43747. It holds 21 reactions and 24 genes.
The model file names no subsystems; reactions are grouped by the subsystem or pathway that their identifiers have in BiGG, VMH, KEGG or MetaCyc, so a group may be only a fragment of its pathway.

1. Adenylosuccinate synthase (ADSS), EC 6.3.4.4
   L-Aspartate + GTP + IMP → N6-(1,2-Dicarboxyethyl)-AMP + GDP + 2 H+ + Phosphate  (cytosol)
   Genes: WP_029721630.1

2. Adenylsuccinate lyase (ADSL1r), EC 4.3.2.2
   N6-(1,2-Dicarboxyethyl)-AMP ⇌ AMP + Fumarate  (cytosol)
   Genes: WP_029722650.1

3. Adenylosuccinate lyase (ADSL2r), EC 4.3.2.2
   (S)-2-[5-Amino-1-(5-phospho-D-ribosyl)imidazole-4-carboxamido]succinate ⇌ 5-Amino-1-(5-Phospho-D-ribosyl)imidazole-4-carboxamide + Fumarate  (cytosol)
   Genes: WP_029722650.1

4. Phosphoribosylaminoimidazolecarboxamide formyltransferase (AICART), EC 2.1.2.3
   10-Formyltetrahydrofolate + 5-Amino-1-(5-Phospho-D-ribosyl)imidazole-4-carboxamide ⇌ 5-Formamido-1-(5-phospho-D-ribosyl)imidazole-4-carboxamide + 5,6,7,8-Tetrahydrofolate  (cytosol)
   Genes: WP_029722238.1

5. IMP cyclohydrolase (IMPC), EC 3.5.4.10
   H2O + IMP ⇌ 5-Formamido-1-(5-phospho-D-ribosyl)imidazole-4-carboxamide  (cytosol)
   Genes: WP_029722238.1

6. Phosphoribosylglycinamide formyltransferase (GARFT), EC 2.1.2.2
   10-Formyltetrahydrofolate + N1-(5-Phospho-D-ribosyl)glycinamide ⇌ N2-Formyl-N1-(5-phospho-D-ribosyl)glycinamide + H+ + 5,6,7,8-Tetrahydrofolate  (cytosol)
   Genes: WP_081722631.1

7. Phosphoribosylformylglycinamidine synthase (PRFGS), EC 6.3.5.3
   ATP + N2-Formyl-N1-(5-phospho-D-ribosyl)glycinamide + L-Glutamine + H2O → ADP + 2-(Formamido)-N1-(5-phospho-D-ribosyl)acetamidine + L-Glutamate + H+ + Phosphate  (cytosol)
   Genes: WP_029722639.1 and WP_029722640.1

8. Phosphoribosylaminoimidazole synthase (PRAIS), EC 6.3.3.1
   ATP + 2-(Formamido)-N1-(5-phospho-D-ribosyl)acetamidine → ADP + 5-amino-1-(5-phospho-D-ribosyl)imidazole + 2 H+ + Phosphate  (cytosol)
   Genes: WP_029721495.1

9. Aspartate carbamoyltransferase (ASPCT), EC 2.1.3.2
   L-Aspartate + Carbamoyl phosphate → N-Carbamoyl-L-aspartate + H+ + Phosphate  (cytosol)
   Genes: WP_029720300.1

10. Dihydroorotase (DHORTS), EC 3.5.2.3
   (S)-Dihydroorotate + H2O ⇌ N-Carbamoyl-L-aspartate + H+  (cytosol)
   Genes: WP_029720301.1 or WP_081722687.1

11. CTP synthase (glutamine) (CTPS2), EC 6.3.4.2
   ATP + L-Glutamine + H2O + UTP → ADP + CTP + L-Glutamate + 2 H+ + Phosphate  (cytosol)
   Genes: WP_037332435.1

12. Dihydoorotic acid dehydrogenase (quinone8) (DHORD2)
   (S)-Dihydroorotate + Ubiquinone-8 → Orotate + Ubiquinol-8  (cytosol)

13. Orotate phosphoribosyltransferase (ORPT), EC 2.4.2.10
   Orotidine 5'-phosphate + Diphosphate ⇌ Orotate + 5-Phospho-alpha-D-ribose 1-diphosphate  (cytosol)
   Genes: WP_029721645.1

14. Glutamine phosphoribosyldiphosphate amidotransferase (GLUPRT), EC 2.4.2.14
   L-Glutamine + H2O + 5-Phospho-alpha-D-ribose 1-diphosphate → L-Glutamate + Diphosphate + 5-Phospho-beta-D-ribosylamine  (cytosol)
   Genes: WP_029721496.1 or WP_037331816.1

15. Phosphoribosylglycinamide synthase (PRAGSr), EC 6.3.4.13
   ATP + Glycine + 5-Phospho-beta-D-ribosylamine ⇌ ADP + N1-(5-Phospho-D-ribosyl)glycinamide + H+ + Phosphate  (cytosol)
   Genes: WP_029721628.1

16. GAR transformylase-T (GART), EC 2.1.2.-
   ATP + Formate + N1-(5-Phospho-D-ribosyl)glycinamide → ADP + N2-Formyl-N1-(5-phospho-D-ribosyl)glycinamide + H+ + Phosphate  (cytosol)
   Genes: WP_029721232.1

17. IMP dehydrogenase (IMPD), EC 1.1.1.205
   H2O + IMP + Nicotinamide adenine dinucleotide → H+ + Nicotinamide adenine dinucleotide - reduced + Xanthosine 5'-phosphate  (cytosol)
   Genes: WP_029722890.1 or (WP_029719644.1 and WP_029719645.1 and WP_029721695.1)

18. GMP synthase (GMPS), EC 6.3.5.2
   ATP + Ammonium + Xanthosine 5'-phosphate → AMP + GMP + 2 H+ + Diphosphate  (cytosol)
   Genes: WP_029722517.1

19. GMP synthase (GMPS2), EC 6.3.5.2
   ATP + L-Glutamine + H2O + Xanthosine 5'-phosphate → AMP + L-Glutamate + GMP + 2 H+ + Diphosphate  (cytosol)
   Genes: WP_029722517.1 or WP_081722610.1

20. Orotidine-5'-phosphate decarboxylase (OMPDC), EC 4.1.1.23
   H+ + Orotidine 5'-phosphate → CO2 + UMP  (cytosol)
   Genes: WP_029720305.1

21. Phosphoribosylaminoimidazolesuccinocarboxamide synthase (PRASCSi), EC 6.3.2.6
   5-amino-1-(5-phospho-D-ribosyl)imidazole-4-carboxylate + L-Aspartate + ATP → (S)-2-[5-Amino-1-(5-phospho-D-ribosyl)imidazole-4-carboxamido]succinate + ADP + H+ + Phosphate  (cytosol)
   Genes: WP_029722648.1

Genes: WP_029722650.1, WP_029721630.1, WP_029722238.1, WP_029720300.1, WP_037332435.1, WP_029720301.1, WP_081722687.1, WP_081722631.1, WP_029721232.1, WP_029721496.1, WP_037331816.1, WP_029722517.1, WP_081722610.1, WP_029722890.1, WP_029719644.1, WP_029719645.1, WP_029721695.1, WP_029720305.1, WP_029721645.1, WP_029721628.1, WP_029721495.1, WP_029722648.1, WP_029722639.1, WP_029722640.1